LOC101503543 targets
Cicer arietinum, PlantRegMap

Product: transcription factor DYT1
Method: promoter scan with the factor's binding motif, no further support

Genes with the motif in their promoter (500):
LOC101488240 LOC101488260 LOC101488314 LOC101488475 LOC101488486 LOC101488489 LOC101488576 LOC101488583 LOC101488587 LOC101488647 LOC101488687 LOC101488712 LOC101488804 LOC101488811 LOC101488927 LOC101488985 LOC101488987 LOC101489010 LOC101489136 LOC101489231 LOC101489237 LOC101489295 LOC101489335 LOC101489431 LOC101489517
LOC101489662 LOC101489696 LOC101489781 LOC101489977 LOC101490052 LOC101490083 LOC101490142 LOC101490240 LOC101490246 LOC101490334 LOC101490400 LOC101490445 LOC101490746 LOC101490768 LOC101490779 LOC101490840 LOC101490843 LOC101491048 LOC101491099 LOC101491219 LOC101491257 LOC101491260 LOC101491269 LOC101491306 LOC101491366
LOC101491468 LOC101491540 LOC101491578 LOC101491626 LOC101491676 LOC101491777 LOC101491906 LOC101491936 LOC101492009 LOC101492065 LOC101492280 LOC101492284 LOC101492287 LOC101492350 LOC101492353 LOC101492370 LOC101492400 LOC101492506 LOC101492619 LOC101492651 LOC101492670 LOC101492677 LOC101492754 LOC101492812 LOC101492863
LOC101492913 LOC101492981 LOC101493001 LOC101493012 LOC101493236 LOC101493252 LOC101493286 LOC101493327 LOC101493362 LOC101493477 LOC101493568 LOC101493773 LOC101493774 LOC101493796 LOC101493905 LOC101493939 LOC101494014 LOC101494019 LOC101494071 LOC101494112 LOC101494179 LOC101494284 LOC101494295 LOC101494483 LOC101494506
LOC101494538 LOC101494684 LOC101494726 LOC101494789 LOC101494800 LOC101494914 LOC101494946 LOC101495307 LOC101495366 LOC101495555 LOC101495585 LOC101495593 LOC101495616 LOC101495696 LOC101495747 LOC101495773 LOC101495983 LOC101496013 LOC101496050 LOC101496124 LOC101496253 LOC101496255 LOC101496343 LOC101496432 LOC101496476
LOC101496480 LOC101496540 LOC101496732 LOC101496769 LOC101496803 LOC101496906 LOC101496913 LOC101496974 LOC101497053 LOC101497067 LOC101497122 LOC101497169 LOC101497221 LOC101497232 LOC101497237 LOC101497316 LOC101497351 LOC101497367 LOC101497406 LOC101497424 LOC101497510 LOC101497532 LOC101497613 LOC101497642 LOC101497821
LOC101497923 LOC101497956 LOC101497961 LOC101497976 LOC101498204 LOC101498214 LOC101498254 LOC101498367 LOC101498397 LOC101498415 LOC101498520 LOC101498598 LOC101498668 LOC101498708 LOC101498733 LOC101498863 LOC101498885 LOC101498908 LOC101498935 LOC101498985 LOC101499063 LOC101499080 LOC101499122 LOC101499178 LOC101499217
LOC101499246 LOC101499297 LOC101499299 LOC101499363 LOC101499367 LOC101499407 LOC101499518 LOC101499683 LOC101499830 LOC101499890 LOC101499969 LOC101499988 LOC101500081 LOC101500103 LOC101500120 LOC101500135 LOC101500197 LOC101500221 LOC101500298 LOC101500305 LOC101500628 LOC101500635 LOC101500686 LOC101500714 LOC101500872
LOC101501099 LOC101501126 LOC101501316 LOC101501326 LOC101501349 LOC101501368 LOC101501488 LOC101501539 LOC101501541 LOC101501618 LOC101501668 LOC101501688 LOC101501694 LOC101501790 LOC101501880 LOC101502006 LOC101502022 LOC101502031 LOC101502048 LOC101502192 LOC101502217 LOC101502228 LOC101502440 LOC101502545 LOC101502696
LOC101502748 LOC101502803 LOC101502810 LOC101502908 LOC101502949 LOC101502960 LOC101503072 LOC101503169 LOC101503182 LOC101503537 LOC101503769 LOC101503792 LOC101503802 LOC101503822 LOC101503919 LOC101503938 LOC101503971 LOC101504043 LOC101504087 LOC101504098 LOC101504174 LOC101504193 LOC101504296 LOC101504297 LOC101504307
LOC101504383 LOC101504510 LOC101504535 LOC101504578 LOC101504640 LOC101504650 LOC101504730 LOC101504737 LOC101504839 LOC101505058 LOC101505063 LOC101505197 LOC101505211 LOC101505272 LOC101505352 LOC101505486 LOC101505543 LOC101505625 LOC101505649 LOC101505678 LOC101505712 LOC101505816 LOC101505905 LOC101505912 LOC101505979
LOC101506069 LOC101506128 LOC101506138 LOC101506268 LOC101506285 LOC101506287 LOC101506539 LOC101506578 LOC101506584 LOC101506625 LOC101506741 LOC101506857 LOC101506878 LOC101506923 LOC101506960 LOC101506975 LOC101507006 LOC101507059 LOC101507063 LOC101507210 LOC101507248 LOC101507264 LOC101507272 LOC101507338 LOC101507339
LOC101507355 LOC101507416 LOC101507555 LOC101507629 LOC101507636 LOC101507651 LOC101507672 LOC101507860 LOC101507927 LOC101508043 LOC101508059 LOC101508153 LOC101508208 LOC101508223 LOC101508226 LOC101508309 LOC101508447 LOC101508619 LOC101508622 LOC101508703 LOC101508743 LOC101508883 LOC101508905 LOC101508948 LOC101508965
LOC101509107 LOC101509142 LOC101509185 LOC101509189 LOC101509255 LOC101509290 LOC101509293 LOC101509315 LOC101509380 LOC101509399 LOC101509401 LOC101509434 LOC101509461 LOC101509466 LOC101509468 LOC101509506 LOC101509520 LOC101509557 LOC101509621 LOC101509626 LOC101509643 LOC101509668 LOC101509747 LOC101509813 LOC101510012
LOC101510098 LOC101510210 LOC101510355 LOC101510403 LOC101510621 LOC101510629 LOC101510671 LOC101510843 LOC101510862 LOC101510927 LOC101510930 LOC101510963 LOC101511083 LOC101511090 LOC101511108 LOC101511133 LOC101511155 LOC101511182 LOC101511236 LOC101511268 LOC101511272 LOC101511284 LOC101511299 LOC101511322 LOC101511382
LOC101511396 LOC101511453 LOC101511466 LOC101511510 LOC101511537 LOC101511586 LOC101511612 LOC101511672 LOC101511677 LOC101511686 LOC101511704 LOC101511718 LOC101511734 LOC101511871 LOC101511953 LOC101511979 LOC101512006 LOC101512259 LOC101512282 LOC101512376 LOC101512528 LOC101512533 LOC101512543 LOC101512564 LOC101512625
LOC101512636 LOC101512690 LOC101512788 LOC101512835 LOC101512941 LOC101513126 LOC101513185 LOC101513208 LOC101513295 LOC101513389 LOC101513470 LOC101513575 LOC101513588 LOC101513653 LOC101513674 LOC101513903 LOC101514027 LOC101514028 LOC101514029 LOC101514150 LOC101514210 LOC101514224 LOC101514258 LOC101514321 LOC101514409
LOC101514538 LOC101514542 LOC101514547 LOC101514619 LOC101514738 LOC101514776 LOC101515003 LOC101515099 LOC101515111 LOC101515130 LOC101515174 LOC101515276 LOC101515301 LOC101515466 LOC101515528 LOC101515540 LOC101515569 LOC101515613 LOC101515665 LOC105851191 LOC105851195 LOC105851218 LOC105851272 LOC105851342 LOC105851379
LOC105851479 LOC105851486 LOC105851581 LOC105851604 LOC105851607 LOC105851617 LOC105851686 LOC105851711 LOC105851719 LOC105851741 LOC105851757 LOC105851898 LOC105851918 LOC105851920 LOC105851955 LOC105852012 LOC105852066 LOC105852115 LOC105852163 LOC105852264 LOC105852368 LOC105852407 LOC105852416 LOC105852453 LOC105852577
LOC105852769 LOC105852777 LOC105852779 LOC105852813 LOC105852840 LOC105852896 LOC105852947 LOC105852968 LOC105853069 LOC105853075 LOC105853083 LOC105853088 TRNAC-GCA TRNAH-GUG TRNAK-UUU TRNAM-CAU TRNAP-UGG TRNAT-AGU TRNAV-UAC TRNAW-CCA TRNAY-GUA UGT71S1 UGT72AA1 UGT78G2 UGT88E7
